# Predicted complex PRDX1-PRDX2-PRDX4
Organism: Homo sapiens
Complex Portal accession: CPX-10802

Components:
PRDX2 (Peroxiredoxin-2, UniProt P32119)
PRDX1 (Peroxiredoxin-1, UniProt Q06830)
PRDX4 (Peroxiredoxin-4, UniProt Q13162)

hu.MAP: huMAP3_04241.1
Evidence: machine learning method evidence used in automatic assertion (ECO:0008004)